Heme O biosynthesis in Maribacter vaceletii

Class: Porphyrin-containing compound metabolism. Proteins placed by automatic annotation (unreviewed entries).

Sub-pathway: heme O from protoheme
Step 1 of 1: heme o synthase (EC 2.5.1.141). Genes: ctaB (CLV91_0189, A0A495EB52)
  heme b + (2E,6E)-farnesyl diphosphate + H2O = Fe(II)-heme o + diphosphate [RHEA:28070]
